One subsystem of Path2Models BMID000000141232, a genome-scale metabolic model of Burkholderia vietnamiensis (strain G4 / LMG 22486): 34 reactions and 110 genes.
The model assigns no subsystems; reactions are grouped by the KEGG pathway of their KEGG reaction, so a group may be only a fragment of its pathway. Arrows are two-way because the pipeline did not curate directions.

reaction | equation | compartment | EC | gene rule | PMID
2-Hydroxy-6-oxonona-2,4-diene-1,9-dioate succinylhydrolase | H2O + 2-Hydroxy-6-oxonona-2,4-diene-1,9-dioate <-> H(+) + succinate(2-) + 2-Hydroxy-2,4-pentadienoate | intracellular | 3.7.1.- | Bcep1808_5382 | -
R02601 | H2O + 2-Hydroxy-2,4-pentadienoate <-> 4-hydroxy-2-oxopentanoate | intracellular | 4.2.1.-, 4.2.1.80 | Bcep1808_5386 or Bcep1808_7603 or MetaCyc_GJNA_5741_MONOMER | -
4-hydroxy-2-oxopentanoate pyruvate-lyase (acetaldehyde-forming) | pyruvate + acetaldehyde <-> 4-hydroxy-2-oxopentanoate | intracellular | 4.1.3.39 | Bcep1808_5384 or Bcep1808_7605 or MetaCyc_GJNA_7696_MONOMER or MetaCyc_GJNA_5467_MONOMER | -
R06789 | H2O + 2-hydroxy-6-ketononatrienedioate <-> H(+) + fumarate(2-) + 2-Hydroxy-2,4-pentadienoate | intracellular | 3.7.1.-, 3.7.1.14 | Bcep1808_5382 or MetaCyc_GJNA_5465_MONOMER | -
R04376 | H(+) + 2-Hydroxy-6-oxonona-2,4-diene-1,9-dioate <-> dioxygen + 3-(2,3-dihydroxyphenyl)propanoate | intracellular | 1.13.11.16 | Bcep1808_5387 | -
3-(3-hydroxyphenyl)propanoate,NADH:oxygen oxidoreductase (2-hydroxylating) | H2O + NAD(+) + 3-(2,3-dihydroxyphenyl)propanoate <-> H(+) + NADH(2-) + 3-(3-hydroxyphenyl)propanoate + dioxygen | intracellular | 1.14.13.127 | Bcep1808_0754 or Bcep1808_5388 or Bcep1808_5589 | -
(2E)-3-(3-hydroxyphenyl)prop-2-enoate,NADH:oxygen oxidoreductase (2-hydroxylating) | H(+) + NADH(2-) + 3-coumarate + dioxygen <-> 2,3-dihydroxy-trans-cinnamate + H2O + NAD(+) | intracellular | 1.14.13.127 | Bcep1808_0754 or Bcep1808_5388 or Bcep1808_5589 or MetaCyc_GJNA_5471_MONOMER | -
R06788 | H(+) + 2-hydroxy-6-ketononatrienedioate <-> 2,3-dihydroxy-trans-cinnamate + dioxygen | intracellular | 1.13.11.16 | Bcep1808_5387 or MetaCyc_GJNA_5470_MONOMER | -
(2E)-3-(cis-5,6-dihydroxycyclohexa-1,3-dien-1-yl)prop-2-enoate:NAD+ oxidoreductase | H(+) + NADH(2-) + 2,3-dihydroxy-trans-cinnamate <-> (2E)-3-(cis-5,6-dihydroxycyclohexa-1,3-dien-1-yl)prop-2-enoate + NAD(+) | intracellular | 1.3.1.87 | - | -
trans-cinnamate,NADH:oxygen oxidoreductase (2,3-hydroxylating) | H(+) + NADH(2-) + dioxygen + (2E)-3-phenylprop-2-enoate <-> (2E)-3-(cis-5,6-dihydroxycyclohexa-1,3-dien-1-yl)prop-2-enoate + NAD(+) | intracellular | 1.14.12.19 | Bcep1808_4164 or Bcep1808_4165 or MetaCyc_GJNA_4246_MONOMER | -
3-phenylpropanoate,NADH:oxygen oxidoreductase (2,3-hydroxylating) | H(+) + NADH(2-) + 3-phenylpropionate + dioxygen <-> 3-(cis-5,6-dihydroxycyclohexa-1,3-dienyl)propanoate + NAD(+) | intracellular | 1.14.12.19 | Bcep1808_4164 or Bcep1808_4165 | -
(S)-3-hydroxyacyl-CoA:NAD+ oxidoreductase | H(+) + NADH(2-) + 3-oxoadipyl-CoA(5-) <-> 3-hydroxyadipyl-CoA + NAD(+) | intracellular | 1.1.1.157, 1.1.1.35 | Bcep1808_3392 or Bcep1808_5069 or Bcep1808_5645 or MetaCyc_GJNA_1885_MONOMER or MetaCyc_GJNA_2898_MONOMER or MetaCyc_GJNA_3049_MONOMER or MetaCyc_GJNA_5733_MONOMER | -
(3S)-3-hydroxyacyl-CoA hydro-lyase | H2O + 2,3-didehydroadipoyl-CoA <-> 3-hydroxyadipyl-CoA | intracellular | 4.2.1.17 | Bcep1808_0521 or Bcep1808_3006 | -
acetaldehyde:NAD+ oxidoreductase (CoA-acetylating) | H(+) + NADH(2-) + acetyl-CoA(4-) <-> CoA + acetaldehyde + NAD(+) | intracellular | 1.2.1.10 | Bcep1808_5385 or Bcep1808_7604 or MetaCyc_GJNA_6773_MONOMER or MetaCyc_GJNA_6875_MONOMER or MetaCyc_GJNA_5685_MONOMER or MetaCyc_GJNA_6355_MONOMER or MetaCyc_GJNA_3599_MONOMER or MetaCyc_GJNA_3624_MONOMER or MetaCyc_GJNA_3923_MONOMER or MetaCyc_GJNA_4251_MONOMER or MetaCyc_GJNA_3229_MONOMER or MetaCyc_GJNA_5468_MONOMER or MetaCyc_GJNA_7695_MONOMER | -
L-phenylalanine:NAD+ oxidoreductase (deaminating) | H2O + NAD(+) + L-phenylalanine <-> H(+) + NADH(2-) + NH4(+) + keto-phenylpyruvate | intracellular | 1.4.1.20, 1.4.1.9 | Bcep1808_0405 or Bcep1808_2296 or Bcep1808_2910 or Bcep1808_4882 or Bcep1808_4932 | -
Phenylethylalcohol:NAD+ oxidoreductase | H(+) + NADH(2-) + phenylacetaldehyde <-> 2-phenylethanol + NAD(+) | intracellular | 1.1.1.1, 1.1.1.90 | MetaCyc_GJNA_6797_MONOMER or MetaCyc_GJNA_5775_MONOMER or MetaCyc_GJNA_6417_MONOMER or MetaCyc_GJNA_6428_MONOMER or MetaCyc_GJNA_6547_MONOMER or MetaCyc_GJNA_3504_MONOMER or MetaCyc_GJNA_4107_MONOMER or MetaCyc_GJNA_4270_MONOMER or MetaCyc_GJNA_4360_MONOMER or MetaCyc_GJNA_4893_MONOMER or MetaCyc_GJNA_5022_MONOMER or MetaCyc_GJNA_5041_MONOMER or MetaCyc_GJNA_5074_MONOMER or MetaCyc_GJNA_5145_MONOMER or MetaCyc_GJNA_5277_MONOMER or MetaCyc_GJNA_1747_MONOMER or MetaCyc_GJNA_1753_MONOMER or MetaCyc_GJNA_2405_MONOMER or MetaCyc_GJNA_2443_MONOMER or MetaCyc_GJNA_3261_MONOMER | -
D-phenylalanine:acceptor oxidoreductase (deaminating) | H2O + D-phenylalanine zwitterion + an oxidized electron acceptor <-> NH4(+) + keto-phenylpyruvate + AH2 | intracellular | 1.4.99.1 | Bcep1808_0985 or Bcep1808_1847 or Bcep1808_3377 or Bcep1808_6420 or Bcep1808_6673 or Bcep1808_6677 | -
2-phenylacetamide amidohydrolase | H(+) + H2O + 2-phenylacetamide <-> H(+) + NH4(+) + phenylacetate | intracellular | 3.5.1.4 | Bcep1808_0235 or Bcep1808_5212 or Bcep1808_7170 | -
L-Phenylalanine:oxygen oxidoreductase (deaminating) | H2O + dioxygen + L-phenylalanine <-> NH4(+) + keto-phenylpyruvate + hydrogen peroxide | intracellular | 1.4.3.2 | Bcep1808_0405 or Bcep1808_2296 or Bcep1808_2910 or Bcep1808_4882 or Bcep1808_4932 | -
Phenylpyruvate:oxygen oxidoreductase (hydroxylating,decarboxylating) | CO(2) + (2-hydroxyphenyl)acetate <-> keto-phenylpyruvate + dioxygen | intracellular | 1.13.11.27 | Bcep1808_0303 or Bcep1808_3553 or Bcep1808_4921 or MetaCyc_GJNA_308_MONOMER or MetaCyc_GJNA_3634_MONOMER or MetaCyc_GJNA_5004_MONOMER | -
L-Phenylalanine,tetrahydrobiopterin:oxygen oxidoreductase (4-hydroxylating) | 5,6,7,8-tetrahydrobiopterin + dioxygen + L-phenylalanine <-> H2O + D-erythro-7,8-dihydrobiopterin + L-tyrosine zwitterion | intracellular | 1.14.16.1 | Bcep1808_0088 | -
L-Phenylalanine:oxygen 2-oxidoreductase (decarboxylating) | dioxygen + L-phenylalanine <-> CO(2) + 2-phenylacetamide | intracellular | 1.11.1.21, 1.11.1.7 | Bcep1808_0687 or Bcep1808_5214 | -
phenylacetyl-CoA:oxygen oxidoreductase (1,2-epoxidizing) | H2O + 2-(1,2-epoxy-1,2-dihydrophenyl)acetyl-CoA + NADP(+) <-> H(+) + dioxygen + phenylacetyl-CoA(4-) + NADPH | intracellular | 1.14.13.149 | Bcep1808_0308 or Bcep1808_0309 or Bcep1808_0310 or Bcep1808_0311 or Bcep1808_0312 or MetaCyc_GJNA_317_MONOMER | -
Phenylacetate:CoA ligase | diphosphate(3-) + AMP + phenylacetyl-CoA(4-) <-> CoA + ATP + phenylacetate | intracellular | 6.2.1.-, 6.2.1.30 | Bcep1808_0516 or Bcep1808_5068 or MetaCyc_GJNA_531_MONOMER or MetaCyc_GJNA_5151_MONOMER | -
R09840 | H2O + phenylacetyl-CoA(4-) <-> H(+) + CoA + phenylacetate | intracellular | 3.1.2.- | Bcep1808_0517 | -
L-Phenylalanine:2-oxoglutarate aminotransferase | 2-oxoglutarate + L-phenylalanine <-> keto-phenylpyruvate + L-glutamate | intracellular | 2.6.1.1, 2.6.1.24, 2.6.1.42, 2.6.1.5, 2.6.1.57, 2.6.1.58, 2.6.1.60, 2.6.1.7, 2.6.1.9 | Bcep1808_2296 or Bcep1808_4882 or Bcep1808_0405 or Bcep1808_2910 or Bcep1808_4932 or MetaCyc_GJNA_4965_MONOMER or MetaCyc_GJNA_2358_MONOMER | -
D-Phenylalanine:2-oxoglutarate aminotransferase | 2-oxoglutarate + D-phenylalanine zwitterion <-> keto-phenylpyruvate + D-glutamate | intracellular | 2.6.1.21 | Bcep1808_2988 | -
L-phenylalanine:pyruvate aminotransferase | pyruvate + L-phenylalanine <-> keto-phenylpyruvate + L-alanine zwitterion | intracellular | 2.6.1.58 | Bcep1808_0405 or Bcep1808_2296 or Bcep1808_2910 or Bcep1808_4882 or Bcep1808_4932 | -
N-Benzoylglycine amidohydrolase | benzoate + glycine <-> N-benzoylglycine + H2O | intracellular | 3.5.1.32 | Bcep1808_1595 or Bcep1808_3597 or Bcep1808_5855 or Bcep1808_6408 or Bcep1808_6694 or MetaCyc_GJNA_1641_MONOMER or MetaCyc_GJNA_3678_MONOMER or MetaCyc_GJNA_5943_MONOMER or MetaCyc_GJNA_6497_MONOMER or MetaCyc_GJNA_6783_MONOMER | -
2-(1,2-epoxy-1,2-dihydrophenyl)acetyl-CoA isomerase | oxepin-CoA <-> 2-(1,2-epoxy-1,2-dihydrophenyl)acetyl-CoA | intracellular | 5.3.3.18 | Bcep1808_0518 or MetaCyc_GJNA_533_MONOMER | -
Succinyl-CoA:acetyl-CoA C-acyltransferase | CoA + 3-oxoadipyl-CoA(5-) <-> acetyl-CoA(4-) + succinyl-CoA(5-) | intracellular | 2.3.1.-, 2.3.1.16, 2.3.1.174 | Bcep1808_2825 | -
R09839 | CoA + 3-oxo-5,6-dehydrosuberyl-CoA <-> acetyl-CoA(4-) + 2,3-didehydroadipoyl-CoA | intracellular | - | Bcep1808_0518 | -
2-oxepin-2(3H)-ylideneacetyl-CoA hydrolyase | H2O + oxepin-CoA <-> 3-oxo-5,6-dehydrosuberyl-CoA semialdehyde | intracellular | 3.7.1.16 | - | -
3-oxo-5,6-dehydrosuberyl-CoA semialdehyde:NADP+ oxidoreductase | H2O + 3-oxo-5,6-dehydrosuberyl-CoA semialdehyde + NADP(+) <-> 2 H(+) + 3-oxo-5,6-dehydrosuberyl-CoA + NADPH | intracellular | 1.17.1.7 | - | -

Genes: Bcep1808_5384, Bcep1808_7605, MetaCyc_GJNA_7696_MONOMER, MetaCyc_GJNA_5467_MONOMER, Bcep1808_0516, Bcep1808_5068, MetaCyc_GJNA_531_MONOMER, MetaCyc_GJNA_5151_MONOMER, Bcep1808_5386, Bcep1808_7603, MetaCyc_GJNA_5741_MONOMER, Bcep1808_5382, MetaCyc_GJNA_5465_MONOMER, Bcep1808_5387, MetaCyc_GJNA_5470_MONOMER, Bcep1808_0754, Bcep1808_5388, Bcep1808_5589, MetaCyc_GJNA_5471_MONOMER, Bcep1808_0303, Bcep1808_3553, Bcep1808_4921, MetaCyc_GJNA_308_MONOMER, MetaCyc_GJNA_3634_MONOMER, MetaCyc_GJNA_5004_MONOMER, Bcep1808_2296, Bcep1808_4882, Bcep1808_0405, Bcep1808_2910, Bcep1808_4932, MetaCyc_GJNA_4965_MONOMER, MetaCyc_GJNA_2358_MONOMER, Bcep1808_2988, Bcep1808_0985, Bcep1808_1847, Bcep1808_3377, Bcep1808_6420, Bcep1808_6673, Bcep1808_6677, Bcep1808_0235, Bcep1808_5212, Bcep1808_7170, Bcep1808_4164, Bcep1808_4165, MetaCyc_GJNA_4246_MONOMER, Bcep1808_1595, Bcep1808_3597, Bcep1808_5855, Bcep1808_6408, Bcep1808_6694, MetaCyc_GJNA_1641_MONOMER, MetaCyc_GJNA_3678_MONOMER, MetaCyc_GJNA_5943_MONOMER, MetaCyc_GJNA_6497_MONOMER, MetaCyc_GJNA_6783_MONOMER, Bcep1808_0088, Bcep1808_0687, Bcep1808_5214, Bcep1808_0308, Bcep1808_0309, Bcep1808_0310, Bcep1808_0311, Bcep1808_0312, MetaCyc_GJNA_317_MONOMER, Bcep1808_0518, MetaCyc_GJNA_533_MONOMER, Bcep1808_0521, Bcep1808_3006, Bcep1808_3392, Bcep1808_5069, Bcep1808_5645, MetaCyc_GJNA_1885_MONOMER, MetaCyc_GJNA_2898_MONOMER, MetaCyc_GJNA_3049_MONOMER, MetaCyc_GJNA_5733_MONOMER, Bcep1808_0517, Bcep1808_2825, Bcep1808_5385, Bcep1808_7604, MetaCyc_GJNA_6773_MONOMER, MetaCyc_GJNA_6875_MONOMER, MetaCyc_GJNA_5685_MONOMER, MetaCyc_GJNA_6355_MONOMER, MetaCyc_GJNA_3599_MONOMER, MetaCyc_GJNA_3624_MONOMER, MetaCyc_GJNA_3923_MONOMER, MetaCyc_GJNA_4251_MONOMER, MetaCyc_GJNA_3229_MONOMER, MetaCyc_GJNA_5468_MONOMER, MetaCyc_GJNA_7695_MONOMER, MetaCyc_GJNA_6797_MONOMER, MetaCyc_GJNA_5775_MONOMER, MetaCyc_GJNA_6417_MONOMER, MetaCyc_GJNA_6428_MONOMER, MetaCyc_GJNA_6547_MONOMER, MetaCyc_GJNA_3504_MONOMER, MetaCyc_GJNA_4107_MONOMER, MetaCyc_GJNA_4270_MONOMER, MetaCyc_GJNA_4360_MONOMER, MetaCyc_GJNA_4893_MONOMER, MetaCyc_GJNA_5022_MONOMER, MetaCyc_GJNA_5041_MONOMER, MetaCyc_GJNA_5074_MONOMER, MetaCyc_GJNA_5145_MONOMER, MetaCyc_GJNA_5277_MONOMER, MetaCyc_GJNA_1747_MONOMER, MetaCyc_GJNA_1753_MONOMER, MetaCyc_GJNA_2405_MONOMER, MetaCyc_GJNA_2443_MONOMER, MetaCyc_GJNA_3261_MONOMER

Subsystem: Phenylalanine metabolism